Glutathione biosynthesis in Sphingomonas adhaesiva

Class: Sulfur metabolism. Proteins placed by automatic annotation (unreviewed entries).

Sub-pathway: glutathione from L-cysteine and L-glutamate
Step 2 of 2: glutathione synthase (EC 6.3.2.3). Genes: gshB (COA07_11835, A0A2A4I878)
  gamma-L-glutamyl-L-cysteine + glycine + ATP = glutathione + ADP + phosphate + H(+) [RHEA:13557]
